A KEGG organism pathway
Organism: Leeuwenhoekiella obamensis FRT2
Derived from the reference map by orthology, which does not show that the pathway is active here.
Only part of this genome's gene assignments is listed here.

## Reactions
* Enzyme N6-(dihydrolipoyl)lysine <=> Enzyme N6-(lipoyl)lysine. Enzyme N6-(dihydrolipoyl)lysine + NAD+ <=> Enzyme N6-(lipoyl)lysine + NADH + H+ (R07618, EC 1.8.1.4). Catalysed by dihydrolipoyl dehydrogenase: lpdA_1 (FRT2_14490), lpdA_2 (FRT2_15880).
* Phosphoenolpyruvate => Pyruvate. ATP + Pyruvate <=> ADP + Phosphoenolpyruvate (R00200, EC 2.7.1.40). Catalysed by pyruvate kinase: pyk (FRT2_25790).
* Acetate <=> Acetyl adenylate. ATP + Acetate <=> Diphosphate + Acetyl adenylate (R00316, EC 6.2.1.1). Catalysed by acetyl-CoA synthetase: acs (FRT2_28000).
* Acetyl adenylate <=> Acetyl-CoA. Acetyl adenylate + CoA <=> AMP + Acetyl-CoA (R00236, EC 6.2.1.1). Catalysed by acetyl-CoA synthetase: acs.
* Phosphoenolpyruvate => Pyruvate. Nucleoside triphosphate + Pyruvate <=> NDP + Phosphoenolpyruvate (R02320, EC 2.7.1.40). Catalysed by pyruvate kinase: pyk.
* (S)-Malate <=> Fumarate. (S)-Malate <=> Fumarate + H2O (R01082, EC 4.2.1.2). Catalysed by fumarate hydratase, class II: fumC (FRT2_08260).

The pathway described above: Pyruvate metabolism - Leeuwenhoekiella obamensis FRT2
KEGG pathway lom00620
Class: Metabolism > Carbohydrate metabolism
